Organism: Callithrix jacchus

Ligands in cell-cell communication lists:
1. LGALS3: listed by ConnectomeDB2025; inferred from the human pair; PMID 28731466

Receptor: ENSCJAG00000008923